adenosine ribonucleotides de novo biosynthesis in Roseitalea porphyridii
Subsystem of Roseitalea-porphyridii (paromita98/RECONSTRUCTION-OF-GENOME-SCALE-METABOLIC-MODEL), a genome-scale metabolic model of Roseitalea porphyridii. It holds 5 reactions and 3 genes.

reaction | equation | compartment | EC | gene rule | PMID
ATP:AMP phosphotransferase | H+ + ATP + AMP <-> 2 ADP | cytosol | 2.7.4.3 | NZ_CP036532_1_1717393_1717965 | -
IMP:L-aspartate ligase (GDP-forming) | IMP + GTP + L-Aspartate -> Phosphate + 2 H+ + GDP + Adenylosuccinate | cytosol | 6.3.4.4 | NZ_CP036532_1_2929268_2927976 | -
N6-(1,2-dicarboxyethyl)AMP AMP-lyase (fumarate-forming) | Adenylosuccinate <-> AMP + Fumarate | cytosol | 4.3.2.2 | NZ_CP036532_1_2113436_2114725 | -
1-(5'-Phosphoribosyl)-5-amino-4-(N-succinocarboxamide)-imidazole AMP-lyase | SAICAR <-> H+ + Fumarate + AICAR | cytosol | 4.3.2.2 | NZ_CP036532_1_2113436_2114725 | -
ATP:dAMP phosphotransferase | H+ + ATP + dAMP <-> ADP + dADP | cytosol | 2.7.4.3 | NZ_CP036532_1_1717393_1717965 | -